Tetrahydrofolate biosynthesis in Enterococcus florum

Class: Cofactor biosynthesis. Proteins placed by automatic annotation (unreviewed entries).

Sub-pathway: 5,6,7,8-tetrahydrofolate from 7,8-dihydrofolate
Step 1 of 1: dihydrofolate reductase (EC 1.5.1.3). Genes: dfrA (NRIC_06960, A0A4P5P4R0)
  (6S)-5,6,7,8-tetrahydrofolate + NADP(+) = 7,8-dihydrofolate + NADPH + H(+) [RHEA:15009]
